One subsystem of EMBL GEMs Nitrosomonas eutropha C91, a genome-scale metabolic model of Nitrosomonas eutropha C91: 52 reactions and 17 genes.
The model file names no subsystems; reactions are grouped by the subsystem or pathway that their identifiers have in BiGG, VMH, KEGG or MetaCyc, so a group may be only a fragment of its pathway.

reaction | equation | compartment | EC | gene rule | PMID
Acyl-CoA dehydrogenase (butanoyl-CoA) | Butanoyl-CoA + Flavin adenine dinucleotide oxidized <-> Crotonoyl-CoA + Flavin adenine dinucleotide reduced | cytosol | 1.3.99.3 | WP_011633800.1 | -
Acyl-CoA dehydrogenase (hexanoyl-CoA) | Flavin adenine dinucleotide oxidized + Hexanoyl-CoA (n-C6:0CoA) <-> Flavin adenine dinucleotide reduced + Trans-Hex-2-enoyl-CoA | cytosol | 1.3.99.3 | WP_011633800.1 | -
Acyl-CoA dehydrogenase (octanoyl-CoA) | Flavin adenine dinucleotide oxidized + Octanoyl-CoA (n-C8:0CoA) <-> Flavin adenine dinucleotide reduced + Trans-Oct-2-enoyl-CoA | cytosol | 1.3.99.3 | WP_011633800.1 | -
3-hydroxyacyl-CoA dehydratase (3-hydroxyoctanoyl-CoA) | (S)-3-Hydroxyoctanoyl-CoA <-> H2O + Trans-Oct-2-enoyl-CoA | cytosol | 4.2.1.74 | - | -
Acyl-CoA dehydrogenase (dodecanoyl-CoA) | Dodecanoyl-CoA (n-C12:0CoA) + Flavin adenine dinucleotide oxidized -> Trans-Dodec-2-enoyl-CoA + Flavin adenine dinucleotide reduced | cytosol | 1.3.99.3 | WP_011633800.1 | -
3-hydroxyacyl-CoA dehydratase (3-hydroxydodecanoyl-CoA) | (S)-3-Hydroxydodecanoyl-CoA <-> Trans-Dodec-2-enoyl-CoA + H2O | cytosol | 4.2.1.74 | - | -
Acyl-CoA dehydrogenase (tetradecanoyl-CoA) | Flavin adenine dinucleotide oxidized + Tetradecanoyl-CoA (n-C14:0CoA) <-> Flavin adenine dinucleotide reduced + Trans-Tetradec-2-enoyl-CoA | cytosol | 1.3.99.3 | WP_011633800.1 | -
3-cis-2-trans-enoyl-CoA isomerase | Tetradecenoyl-CoA (n-C14:1CoA) <-> Trans-Tetradec-2-enoyl-CoA | cytosol | 5.3.3.8 | WP_011634244.1 | -
3-hydroxyacyl-CoA dehydratase (3-hydroxytetradecanoyl-CoA) | (S)-3-Hydroxytetradecanoyl-CoA <-> H2O + Trans-Tetradec-2-enoyl-CoA | cytosol | 4.2.1.74 | - | -
Acyl-CoA dehydrogenase (octadecanoyl-CoA) | Flavin adenine dinucleotide oxidized + Stearoyl-CoA (n-C18:0CoA) <-> Flavin adenine dinucleotide reduced + Trans-Octadec-2-enoyl-CoA | cytosol | - | WP_011633800.1 | -
3-cis-2-trans-enoyl-CoA isomerase | Octadecenoyl-CoA (n-C18:1CoA) <-> Trans-Octadec-2-enoyl-CoA | cytosol | 5.3.3.8 | WP_011634244.1 | -
3-hydroxyacyl-CoA dehydratase (3-hydroxyoctadecanoyl-CoA) | (S)-3-Hydroxyoctadecanoyl-CoA <-> H2O + Trans-Octadec-2-enoyl-CoA | cytosol | 4.2.1.134 | - | -
3-cis-2-trans-enoyl-CoA isomerase | Hexadecenoyl-CoA (n-C16:1CoA) <-> Trans-Hexadec-2-enoyl-CoA | cytosol | 5.3.3.8 | WP_011634244.1 | -
Acyl-CoA dehydrogenase (hexadecanoyl-CoA) | Flavin adenine dinucleotide oxidized + Palmitoyl-CoA (n-C16:0CoA) <-> Flavin adenine dinucleotide reduced + Trans-Hexadec-2-enoyl-CoA | cytosol | 1.3.99.3 | WP_011633800.1 | -
3-hydroxyacyl-CoA dehydratase (3-hydroxyhexadecanoyl-CoA) | (S)-3-Hydroxyhexadecanoyl-CoA <-> H2O + Trans-Hexadec-2-enoyl-CoA | cytosol | 4.2.1.74 | - | -
3-hydroxyacyl-CoA dehydrogenase (3-oxooctadecanoyl-CoA) | (S)-3-Hydroxyoctadecanoyl-CoA + Nicotinamide adenine dinucleotide -> 3-Oxooctadecanoyl-CoA + H+ + Nicotinamide adenine dinucleotide - reduced | cytosol | 1.1.1.35 | WP_011634244.1 | -
Acetyl-CoA acyltransferase (hexadecanoyl-CoA), (r) | 3-Oxooctadecanoyl-CoA + Coenzyme A <-> Acetyl-CoA + Palmitoyl-CoA (n-C16:0CoA) | cytosol | - | WP_011633723.1 | -
Acetyl-CoA C-acetyltransferase | 2 Acetyl-CoA <-> Acetoacetyl-CoA + Coenzyme A | cytosol | 2.3.1.9 | WP_011633723.1 or WP_011633822.1 | -
3-hydroxyacyl-CoA dehydrogenase (acetoacetyl-CoA) | Acetoacetyl-CoA + H+ + Nicotinamide adenine dinucleotide - reduced <-> (S)-3-Hydroxybutanoyl-CoA + Nicotinamide adenine dinucleotide | cytosol | 1.1.1.35 | - | -
3-hydroxyacyl-CoA dehydrogenase (acetoacetyl-CoA) | (S)-3-Hydroxybutanoyl-CoA + Nicotinamide adenine dinucleotide -> Acetoacetyl-CoA + H+ + Nicotinamide adenine dinucleotide - reduced | cytosol | 1.1.1.35 | WP_011634244.1 | -
Acetyl-CoA C-acyltransferase (butanoyl-CoA) (r) | Acetyl-CoA + Butanoyl-CoA <-> 3-Oxohexanoyl-CoA + Coenzyme A | cytosol | 2.3.1.9 | WP_011633723.1 or WP_011633822.1 | -
3-hydroxyacyl-CoA dehydrogenase (3-oxohexanoyl-CoA) | 3-Oxohexanoyl-CoA + H+ + Nicotinamide adenine dinucleotide - reduced <-> (S)-3-Hydroxyhexanoyl-CoA + Nicotinamide adenine dinucleotide | cytosol | 1.1.1.35 | WP_041353699.1 | -
3-hydroxyacyl-CoA dehydrogenase (3-oxohexanoyl-CoA) | (S)-3-Hydroxyhexanoyl-CoA + Nicotinamide adenine dinucleotide -> 3-Oxohexanoyl-CoA + H+ + Nicotinamide adenine dinucleotide - reduced | cytosol | 1.1.1.35 | WP_011634244.1 | -
Acetyl-CoA C-acyltransferase (hexanoyl-CoA) (r) | Acetyl-CoA + Hexanoyl-CoA (n-C6:0CoA) <-> 3-Oxooctanoyl-CoA + Coenzyme A | cytosol | 2.3.1.9 | WP_011633723.1 or WP_011633822.1 | -
3-hydroxyacyl-CoA dehydrogenase (3-oxooctanoyl-CoA) | 3-Oxooctanoyl-CoA + H+ + Nicotinamide adenine dinucleotide - reduced <-> (S)-3-Hydroxyoctanoyl-CoA + Nicotinamide adenine dinucleotide | cytosol | 1.1.1.35 | WP_041353699.1 | -
3-hydroxyacyl-CoA dehydrogenase (3-oxooctanoyl-CoA) | (S)-3-Hydroxyoctanoyl-CoA + Nicotinamide adenine dinucleotide -> 3-Oxooctanoyl-CoA + H+ + Nicotinamide adenine dinucleotide - reduced | cytosol | 1.1.1.35 | WP_011634244.1 | -
Acetyl-CoA C-acyltransferase (octanoyl-CoA) (r) | Acetyl-CoA + Octanoyl-CoA (n-C8:0CoA) <-> 3-Oxodecanoyl-CoA + Coenzyme A | cytosol | 2.3.1.9 | WP_011633723.1 or WP_011633822.1 | -
3-hydroxyacyl-CoA dehydrogenase (3-oxodecanoyl-CoA) | 3-Oxodecanoyl-CoA + H+ + Nicotinamide adenine dinucleotide - reduced <-> (S)-3-Hydroxydecanoyl-CoA + Nicotinamide adenine dinucleotide | cytosol | 1.1.1.35 | WP_041353699.1 | -
3-hydroxyacyl-CoA dehydratase (3-hydroxydecanoyl-CoA) | (S)-3-Hydroxydecanoyl-CoA <-> Trans-Dec-2-enoyl-CoA + H2O | cytosol | 4.2.1.74 | - | -
Acyl-CoA dehydrogenase (decanoyl-CoA) | Decanoyl-CoA (n-C10:0CoA) + Flavin adenine dinucleotide oxidized <-> Trans-Dec-2-enoyl-CoA + Flavin adenine dinucleotide reduced | cytosol | 1.3.99.3 | WP_011633800.1 | -
3-hydroxyacyl-CoA dehydrogenase (3-oxodecanoyl-CoA) | (S)-3-Hydroxydecanoyl-CoA + Nicotinamide adenine dinucleotide -> 3-Oxodecanoyl-CoA + H+ + Nicotinamide adenine dinucleotide - reduced | cytosol | 1.1.1.35 | WP_011634244.1 | -
Acetyl-CoA C-acyltransferase (dodecanoyl-CoA) (r) | Acetyl-CoA + Dodecanoyl-CoA (n-C12:0CoA) <-> 3-Oxotetradecanoyl-CoA + Coenzyme A | cytosol | 2.3.1.9 | WP_011633723.1 or WP_011633822.1 | -
3-hydroxyacyl-CoA dehydrogenase (3-oxotetradecanoyl-CoA) | 3-Oxotetradecanoyl-CoA + H+ + Nicotinamide adenine dinucleotide - reduced <-> (S)-3-Hydroxytetradecanoyl-CoA + Nicotinamide adenine dinucleotide | cytosol | 1.1.1.35 | WP_041353699.1 | -
3-hydroxyacyl-CoA dehydrogenase (3-oxotetradecanoyl-CoA) | (S)-3-Hydroxytetradecanoyl-CoA + Nicotinamide adenine dinucleotide -> 3-Oxotetradecanoyl-CoA + H+ + Nicotinamide adenine dinucleotide - reduced | cytosol | 1.1.1.35 | WP_011634244.1 | -
Acetyl-CoA C-acyltransferase (tetradecanoyl-CoA) (r) | Acetyl-CoA + Tetradecanoyl-CoA (n-C14:0CoA) <-> 3-Oxohexadecanoyl-CoA + Coenzyme A | cytosol | 2.3.1.9 | WP_011633723.1 or WP_011633822.1 | -
3-hydroxyacyl-CoA dehydrogenase (3-oxohexadecanoyl-CoA) | 3-Oxohexadecanoyl-CoA + H+ + Nicotinamide adenine dinucleotide - reduced <-> (S)-3-Hydroxyhexadecanoyl-CoA + Nicotinamide adenine dinucleotide | cytosol | 1.1.1.35 | WP_041353699.1 | -
3-hydroxyacyl-CoA dehydrogenase (3-oxohexadecanoyl-CoA) | (S)-3-Hydroxyhexadecanoyl-CoA + Nicotinamide adenine dinucleotide -> 3-Oxohexadecanoyl-CoA + H+ + Nicotinamide adenine dinucleotide - reduced | cytosol | 1.1.1.35 | WP_011634244.1 | -
Acetyl-CoA carboxylase | Acetyl-CoA + ATP + Bicarbonate -> ADP + H+ + Malonyl-CoA + Phosphate | cytosol | 6.4.1.2 | WP_011634229.1 and WP_011634933.1 and WP_011634934.1 and WP_011635379.1 | -
Malonyl-CoA-ACP transacylase | Acyl carrier protein + Malonyl-CoA <-> Coenzyme A + Malonyl-[acyl-carrier protein] | cytosol | 2.3.1.86 | WP_011633588.1 or (WP_011633586.1 and WP_011633588.1) | -
Fatty acid biosynthesis (n-C12:0) | Acetoacetyl-ACP + 14 H+ + 4 Malonyl-[acyl-carrier protein] + 10 Nicotinamide adenine dinucleotide phosphate - reduced -> 4 Acyl carrier protein + 4 CO2 + Dodecanoyl-ACP (n-C12:0ACP) + 5 H2O + 10 Nicotinamide adenine dinucleotide phosphate | cytosol | - | WP_011633585.1 and WP_011633587.1 and WP_011633776.1 and WP_011635045.1 | -
Acetyl-CoA ACP transacylase | Acyl carrier protein + Acetyl-CoA <-> Acetyl-ACP + Coenzyme A | cytosol | 2.3.1.86 | WP_011633589.1 or (WP_011633586.1 and WP_011633589.1) | -
Beta-ketoacyl-ACP synthase | Acetyl-ACP + H+ + Malonyl-[acyl-carrier protein] -> Acyl carrier protein + Acetoacetyl-ACP + CO2 | cytosol | 2.3.1.86 | WP_011633585.1 or WP_011633589.1 | -
Fatty acid biosynthesis (n-C14:0) | Acetoacetyl-ACP + 17 H+ + 5 Malonyl-[acyl-carrier protein] + 12 Nicotinamide adenine dinucleotide phosphate - reduced -> 5 Acyl carrier protein + 5 CO2 + 6 H2O + Myristoyl-ACP (n-C14:0ACP) + 12 Nicotinamide adenine dinucleotide phosphate | cytosol | - | WP_011633585.1 and WP_011633587.1 and WP_011633776.1 and WP_011635045.1 | -
Fatty acid biosynthesis (n-C16:0) | Acetoacetyl-ACP + 20 H+ + 6 Malonyl-[acyl-carrier protein] + 14 Nicotinamide adenine dinucleotide phosphate - reduced -> 6 Acyl carrier protein + 6 CO2 + 7 H2O + 14 Nicotinamide adenine dinucleotide phosphate + Palmitoyl-ACP (n-C16:0ACP) | cytosol | - | WP_011633585.1 and WP_011633587.1 and WP_011633776.1 and WP_011635045.1 | -
3-hydroxy-myristoyl-ACP synthesis | Dodecanoyl-ACP (n-C12:0ACP) + 2 H+ + Malonyl-[acyl-carrier protein] + Nicotinamide adenine dinucleotide phosphate - reduced -> (R)-3-Hydroxytetradecanoyl-[acyl-carrier protein] + Acyl carrier protein + CO2 + Nicotinamide adenine dinucleotide phosphate | cytosol | - | WP_011633585.1 and WP_011633587.1 | -
Beta-ketoacyl-ACP synthase (2) | Acetyl-CoA + H+ + Malonyl-[acyl-carrier protein] -> Acetoacetyl-ACP + CO2 + Coenzyme A | cytosol | 2.3.1.180 | WP_011633589.1 | -
Malonyl-ACP decarboxylase | H+ + Malonyl-[acyl-carrier protein] -> Acetyl-ACP + CO2 | cytosol | 4.1.1.87 | WP_011633589.1 | -
Acetyl-CoA C-acyltransferase (decanoyl-CoA) (r) | 3-Oxododecanoyl-CoA + Coenzyme A -> Acetyl-CoA + Decanoyl-CoA (n-C10:0CoA) | cytosol | 2.3.1.9 | WP_011633723.1 or WP_011633822.1 | -
CDP-Diacylglycerol pyrophostatase (Ecoli) | H2O + 0.02 CDPdiacylglycerol (E coli) -> CMP + 2 H+ + 0.02 Phosphatidate (E.coli) | cytosol | - | - | -
CDP-Diacylglycerol synthetase (Ecoli) | CTP + H+ + 0.02 Phosphatidate (E.coli) <-> Diphosphate + 0.02 CDPdiacylglycerol (E coli) | cytosol | - | WP_011635050.1 | -
3-hydroxyacyl-CoA dehydrogenase (3-oxododecanoyl-CoA) | 3-Oxododecanoyl-CoA + H+ + Nicotinamide adenine dinucleotide - reduced <-> (S)-3-Hydroxydodecanoyl-CoA + Nicotinamide adenine dinucleotide | cytosol | 1.1.1.35 | WP_041353699.1 | -
3-hydroxyacyl-CoA dehydrogenase (3-oxododecanoyl-CoA) | (S)-3-Hydroxydodecanoyl-CoA + Nicotinamide adenine dinucleotide -> 3-Oxododecanoyl-CoA + H+ + Nicotinamide adenine dinucleotide - reduced | cytosol | 1.1.1.35 | WP_011634244.1 | -

Genes: WP_011633723.1, WP_011633822.1, WP_011634229.1, WP_011634933.1, WP_011634934.1, WP_011635379.1, WP_011633800.1, WP_011633589.1, WP_011633586.1, WP_011633585.1, WP_011633587.1, WP_011633776.1, WP_011635045.1, WP_011634244.1, WP_011635050.1, WP_041353699.1, WP_011633588.1

Subsystem: Membrane Lipid Metabolism